Mycolic acid biosynthesis - Micromonospora profundi
KEGG pathway mprn00074
Organism: Micromonospora profundi (Prokaryotes > Bacteria > Actinomycetota > Micromonospora)
The steps and any description are KEGG's general ones. This genome's genes are matched to them by orthology.
Only part of this genome's gene assignments is listed here.
Class: Metabolism > Lipid metabolism

Reactions
- Acetyl-CoA => Malonyl-CoA. ATP + Acetyl-CoA + HCO3- <=> ADP + Orthophosphate + Malonyl-CoA (R00742, EC 6.4.1.2). Catalysed by acetyl-CoA/propionyl-CoA/long-chain acyl-CoA carboxylase, biotin carboxylase, biotin carboxyl carrier protein: Q3V37_02860.
- Malonyl-CoA + Acyl-carrier protein => Malonyl-[acyl-carrier protein]. Malonyl-CoA + Acyl-carrier protein <=> CoA + Malonyl-[acyl-carrier protein] (R01626, EC 2.3.1.39). Catalysed by [acyl-carrier-protein] S-malonyltransferase: Q3V37_14465.
- Long-chain trans-2-enoyl-[acyl-carrier protein] => Long-chain acyl-[acyl-carrier protein]. Long-chain acyl-[acyl-carrier protein] + NAD+ <=> Long-chain trans-2-enoyl-[acyl-carrier protein] + NADH + H+ (R13261, EC 1.3.1.118). Catalysed by meromycolic acid enoyl-[acyl-carrier protein] reductase: fabI (Q3V37_16970).
- Very-long-chain trans-2-enoyl-[acyl-carrier protein] => Very-long-chain acyl-[acyl-carrier protein]. Very-long-chain acyl-[acyl-carrier protein] + NAD+ <=> Very-long-chain trans-2-enoyl-[acyl-carrier protein] + NADH + H+ (R13265, EC 1.3.1.118). Catalysed by meromycolic acid enoyl-[acyl-carrier protein] reductase: fabI.
- Ultra-long-chain mono-unsaturated trans-2-enoyl-[acyl-carrier protein] => Ultra-long-chain mono-unsaturated acyl-[acyl-carrier protein]. Ultra-long-chain mono-unsaturated acyl-[acyl-carrier protein] + NAD+ <=> Ultra-long-chain mono-unsaturated trans-2-enoyl-[acyl-carrier protein] + NADH + H+ (R13269, EC 1.3.1.118). Catalysed by meromycolic acid enoyl-[acyl-carrier protein] reductase: fabI.
- Ultra-long-chain di-unsaturated trans-2-enoyl-[acyl-carrier protein] => Ultra-long-chain di-unsaturated acyl-[acyl-carrier protein]. Ultra-long-chain di-unsaturated acyl-[acyl-carrier protein] + NAD+ <=> Ultra-long-chain di-unsaturated trans-2-enoyl-[acyl-carrier protein] + NADH + H+ (R13273, EC 1.3.1.118). Catalysed by meromycolic acid enoyl-[acyl-carrier protein] reductase: fabI.
- Very-long-chain acyl-CoA => Very-long-chain alpha-carboxyacyl-CoA. ATP + Very-long-chain acyl-CoA + HCO3- <=> ADP + Orthophosphate + Very-long-chain alpha-carboxyacyl-CoA (R13256, EC 6.4.1.-). Catalysed by acetyl-CoA/propionyl-CoA/long-chain acyl-CoA carboxylase, biotin carboxylase, biotin carboxyl carrier protein: Q3V37_02860; propionyl-CoA/long-chain acyl-CoA carboxylase carboxyl transferase subunit: Q3V37_02780.

Other genes on the map
- Q3V37_26855: acyl-ACP desaturase [K03921; EC 1.14.19.2, 1.14.19.11, 1.14.19.26]
